Cellular respiration > oxidative phosphorylation > alternative NAD(P)H dehydrogenase activities
Coffea canephora, MapMan bin assignment (PLAZA 5.0)

Identifier: 2.4.2
Parent bin: Cellular respiration > oxidative phosphorylation
Child terms with annotated genes: Cellular respiration > oxidative phosphorylation > alternative NAD(P)H dehydrogenase activities > type-II NAD(P)H dehydrogenase activities (6); Cellular respiration > oxidative phosphorylation > alternative NAD(P)H dehydrogenase activities > alternative oxidase (AOx) (3); Cellular respiration > oxidative phosphorylation > alternative NAD(P)H dehydrogenase activities > mitochondrial uncoupling protein (PUMP) (2)

Cellular respiration > oxidative phosphorylation > alternative NAD(P)H dehydrogenase activities > type-II NAD(P)H dehydrogenase activities (6):
Cc05_g06280 Cc02_g12400 Cc05_g06290 Cc01_g14360 Cc07_g19500 Cc02_g12630

Cellular respiration > oxidative phosphorylation > alternative NAD(P)H dehydrogenase activities > alternative oxidase (AOx) (3):
- Cc02_g21530
- Cc08_g05330
- Cc08_g05380

Cellular respiration > oxidative phosphorylation > alternative NAD(P)H dehydrogenase activities > mitochondrial uncoupling protein (PUMP) (2):
- Cc01_g13710
- Cc06_g01770
